Xylan degradation in Micromonospora inaquosa

Class: Glycan degradation. Proteins placed by automatic annotation (unreviewed entries).

Other members. Genes: DLJ59_17345 (A0A3N9WMA6)
